# Protein homeostasis > ubiquitin-proteasome system > ubiquitin-fold protein deconjugation > RUB deconjugation > COP9 signalosome complex > component CSN8

Organism: Triticum dicoccoides
Source: MapMan bin assignment (PLAZA 5.0)

Genes assigned to this bin (2):
- COP9 (COP9 signalosome, subunit CSN8)
- LOC119357915 (COP9 signalosome complex subunit 8-like)

Identifier: 19.2.3.3.1.8
Parent bin: Protein homeostasis > ubiquitin-proteasome system > ubiquitin-fold protein deconjugation > RUB deconjugation > COP9 signalosome complex
